AGORA2 Clostridium ihumii AP5: Pyruvate metabolism
Organism: Clostridium ihumii AP5
15 reactions and 29 genes.

1. aldehyde dehydrogenase (aminoacetaldehyde, nad[c]) (AACGLYDH), EC 1.2.1.3
   Aminoacetaldehyde + H2O + NAD+ <=> Glycine + 2 H+ + NADH  (cytosol)
   Genes: BN346_RS09440
   MetaNetX MNXR27865

2. acetaldehyde dehydrogenase (acetylating) (ACALD), EC 1.2.1.10
   Acetaldehyde + CoA + NAD+ <=> Acetyl-CoA + H+ + NADH  (cytosol)
   Genes: BN346_RS12540 or BN346_RS14620 or BN346_RS12485 or BN346_RS07140
   MetaNetX MNXR353

3. Acetyl-CoA:carbon-dioxide ligase (ADP-forming) (ACCOACL), EC 6.4.1.2
   Acetyl-CoA + Carboxybiotin-carboxyl-carrier protein => Holocarboxylase (biotin covalent bound to Lys residue of apoC) + Malonyl-CoA  (cytosol)
   Genes: (BN346_RS03860 or BN346_RS19815) and (BN346_RS03910 or BN346_RS19815)
   MetaNetX MNXR48676

4. Pyruvate-flavodoxin oxidoreductase (EC 1.2.7.-) (POR4), EC 1.2.7.1
   Acetyl-CoA + CO2 + Reduced ferredoxin <=> CoA + Oxidized ferredoxin + H+ + Pyruvate  (cytosol)
   Genes: BN346_RS16505 or BN346_RS14260
   MetaNetX MNXR84837

5. pyruvate formate lyase (PFL), EC 2.3.1.54
   CoA + Pyruvate => Acetyl-CoA + Formate  (cytosol)
   Genes: (BN346_RS16585 or BN346_RS12535 or BN346_RS19690 or BN346_RS08460 or BN346_RS08280) or (BN346_RS19685 or BN346_RS08270 or BN346_RS12530 or BN346_RS16580)
   MetaNetX MNXR4175

6. phosphotransacetylase (PTAr), EC 2.3.1.8
   Acetyl-CoA + phosphate <=> Acetyl phosphate + CoA  (cytosol)
   Genes: BN346_RS19125
   MetaNetX MNXR4502

7. acetate kinase (ACKr), EC 2.7.2.1
   Acetate + ATP <=> Acetyl phosphate + ADP  (cytosol)
   Genes: BN346_RS19120
   MetaNetX MNXR390

8. alcohol dehydrogenase (glycerol) (ALCD19), EC 1.1.1.1
   D-Glyceraldehyde + H+ + NADH <=> Glycerol + NAD+  (cytosol)
   Genes: BN346_RS13155 or BN346_RS14670 or BN346_RS07140 or BN346_RS08435
   MetaNetX MNXR68334

9. alcohol dehydrogenase (butanol) (ALCD4), EC 1.1.1.-
   butanol + NAD+ <=> Butanal + H+ + NADH  (cytosol)
   Genes: unknown gene and BN346_RS05475
   MetaNetX MNXR15352

10. Hydroxyacylglutathione Hydrolase (GLYOX), EC 3.1.2.6
   H2O + (R)-S-lactoylglutathionate(1-) => Reduced glutathione + H+ + D-lactate  (cytosol)
   Genes: BN346_RS17480
   Rhea 25248; KEGG R01736; MetaNetX MNXR100353

11. L-Lactate dehydrogenase, irreversible (L_LACD)
   2 Ferricytochrome c + L-lactate => 2 Ferrocytochrome C + 2 H+ + Pyruvate  (cytosol)
   Genes: BN346_RS08080

12. L-Lactate dehydrogenase (ubiquinone) (L_LACD2), EC 1.1.2.3
   L-lactate + Ubiquinone-8 => Pyruvate + Ubiquinol-8  (cytosol)
   Genes: BN346_RS08080
   MetaNetX MNXR55668

13. L-Lactate dehydrogenase (menaquinone) (L_LACD3), EC 1.1.2.3
   L-lactate + Menaquinone 8 => Menaquinol 8 + Pyruvate  (cytosol)
   Genes: BN346_RS08080
   MetaNetX MNXR69304

14. Malic Enzyme (NADP) (ME2), EC 1.1.1.40
   L-malate + NADP+ => CO2 + NADPH + Pyruvate  (cytosol)
   Genes: BN346_RS15155
   Rhea 18256; KEGG R00216; MetaNetX MNXR101443

15. Methylglyoxal Synthase (MGSA), EC 4.2.3.3
   Dihydroxyacetone phosphate => methylglyoxal + phosphate  (cytosol)
   Genes: BN346_RS01535
   Rhea 17940; KEGG R01016; MetaNetX MNXR101551